L-homocysteine biosynthesis in Pontivivens nitratireducens

Class: Amino-acid biosynthesis. Proteins placed by automatic annotation (unreviewed entries).

Sub-pathway: L-homocysteine from S-adenosyl-L-homocysteine
Step 1 of 1: adenosylhomocysteinase (EC 3.13.2.1). Genes: ahcY (G8E03_03950, A0A6G7VJG5)
  S-adenosyl-L-homocysteine + H2O = L-homocysteine + adenosine [RHEA:21708]
